Regulon: LOC_Os01g64020 targets
Species: Oryza sativa Japonica Group
Database: PlantRegMap
Family: bZIP
Method: promoter motif matches that lie in conserved elements or pass the FunTFBS conservation filter

Targets with a functional binding site (FunTFBS) (13):
LOC_Os06g25550, LOC_Os01g09830, LOC_Os04g21990, LOC_Os02g16270, LOC_Os07g44140, LOC_Os05g27870, LOC_Os06g05070, LOC_Os10g36980, LOC_Os03g22780, LOC_Os10g21560, LOC_Os04g20920, LOC_Os07g47290, LOC_Os07g40290

Targets with a motif in a conserved element (54):
LOC_Os06g33380, LOC_Os03g22560, LOC_Os04g39770, LOC_Os09g21930, LOC_Os06g04970, LOC_Os11g08210, LOC_Os01g54100, LOC_Os09g07730, LOC_Os03g22330, LOC_Os01g36690, LOC_Os01g61950, LOC_Os07g06790, LOC_Os03g46720, LOC_Os01g66120, LOC_Os04g14370, LOC_Os06g07630, LOC_Os01g43260, LOC_Os04g14654, LOC_Os08g04530, LOC_Os01g22990, LOC_Os02g30100, LOC_Os03g29230, LOC_Os03g60410, LOC_Os02g50080, LOC_Os06g06810,
LOC_Os01g22710, LOC_Os07g03160, LOC_Os03g56840, LOC_Os11g38310, LOC_Os06g22060, LOC_Os10g31040, LOC_Os10g26670, LOC_Os07g38030, LOC_Os11g16840, LOC_Os07g32900, LOC_Os11g32540, LOC_Os03g19720, LOC_Os04g34020, LOC_Os02g18390, LOC_Os05g05690, LOC_Os05g18670, LOC_Os12g13220, LOC_Os06g50679, LOC_Os10g36310, LOC_Os07g32890, LOC_Os01g47760, LOC_Os07g22770, LOC_Os01g12840, LOC_Os08g06290, LOC_Os05g10930,
LOC_Os03g05910, LOC_Os05g27790, LOC_Os11g38650, LOC_Os03g62790
